A KEGG organism pathway
Organism: Martes martes (European pine marten)
Genes are placed on KEGG's reference pathway by orthology. The organism may not use every step.
Only part of this genome's gene assignments is listed here.

[Reaction sequence 1 (genes listed for only part of it)]
Step 1: C22970 => C22971. Reaction R13398.
Step 2: C22971 => C22963. C22971 + H2O <=> C22963 + Ethanolamine phosphate (R13399, EC 3.1.-.-). Catalysed by ethanolamine phosphate phosphodiesterase: MPPE1 (308354097).
Step 3: C22963 => C22964. C22963 + H2O <=> C22964 + Unsaturated fatty acid (R13394, EC 3.1.1.-). Catalysed by post-GPI attachment to proteins factor 3: PGAP3 (308357599).
Step 4: C22964 => C22965. Reaction R13396.

[Further reactions]
* 1-Phosphatidyl-D-myo-inositol => (GlcNAc)1 (Ino-P)1. UDP-N-acetyl-D-glucosamine + 1-Phosphatidyl-D-myo-inositol <=> UDP + G00143 (R05916, EC 2.4.1.198). Catalysed by phosphatidylinositol N-acetylglucosaminyltransferase subunit A: PIGA (308337522); phosphatidylinositol N-acetylglucosaminyltransferase subunit H: PIGH (308346561); phosphatidylinositol N-acetylglucosaminyltransferase subunit C: PIGC (308355770); phosphatidylinositol N-acetylglucosaminyltransferase subunit Q: PIGQ (308359807).
* (GlcNAc)1 (Ino-P)1 => (GlcN)1 (Ino-P)1. G00143 + H2O <=> G00144 + Acetate (R05917, EC 3.5.1.89). Catalysed by N-acetylglucosaminylphosphatidylinositol deacetylase: PIGL (308356698).
* (GlcN)1 (Ino(acyl)-P)1 => (GlcN)1 (Ino(acyl)-P)1 (Man)1. Dolichyl phosphate D-mannose + G00145 <=> Dolichyl phosphate + G00146 (R05919, EC 2.4.1.-). Catalysed by GPI mannosyltransferase 1 subunit X: PIGX (308344252).
* (GlcN)1 (Ino(acyl)-P)1 (Man)1 <=> (GlcN)1 (Ino(acyl)-P)1 (Man)2. G00146 + Dolichyl phosphate D-mannose <=> G13128 + Dolichyl phosphate (R12350, EC 2.4.1.-). Catalysed by GPI mannosyltransferase 2: PIGV (308341077).
* (GlcN)1 (Ino(acyl)-P)1 (Man)2 <=> (GlcN)1 (Ino(acyl)-P)1 (Man)2 (EtN)1 (P)1. G13128 + Phosphatidylethanolamine <=> G00148 + 1,2-Diacyl-sn-glycerol (R12351, EC 2.7.-.-). Catalysed by GPI ethanolamine phosphate transferase 1: PIGN (308353978).
* (GlcN)1 (Ino(acyl)-P)1 (Man)2 (EtN)1 (P)1 => (GlcN)1 (Ino(acyl)-P)1 (Man)3 (EtN)1 (P)1. Dolichyl phosphate D-mannose + G00148 <=> Dolichyl phosphate + G00149 (R05922, EC 2.4.1.-). Catalysed by GPI mannosyltransferase 3: PIGB (308345492).
* (GlcN)1 (Ino(acyl)-P)1 (Man)3 (EtN)1 (P)1 => (GlcN)1 (Ino(acyl)-P)1 (Man)3 (EtN)2 (P)2. Phosphatidylethanolamine + G00149 <=> 1,2-Diacyl-sn-glycerol + G13044 (R08107, EC 2.7.-.-). Catalysed by GPI ethanolamine phosphate transferase 2/3 subunit F: LOC308339000 (308339000), PIGF (308349221).
* (GlcN)1 (Ino(acyl)-P)1 (Man)3 (EtN)2 (P)2 => (GlcN)1 (Ino(acyl)-P)1 (Man)3 (EtN)3 (P)3. Phosphatidylethanolamine + G13044 <=> 1,2-Diacyl-sn-glycerol + G13152 (R12702, EC 2.7.-.-). Catalysed by GPI ethanolamine phosphate transferase 2/3 subunit F: LOC308339000, PIGF.
* (GlcN)1 (Ino(acyl)-P)1 (Man)4 (EtN)1 (P)1 + Phosphatidylethanolamine => (GlcN)1 (Ino(acyl)-P)1 (Man)4 (EtN)2 (P)2. Phosphatidylethanolamine + G00140 <=> 1,2-Diacyl-sn-glycerol + G00141 (R05923, EC 2.7.-.-). Catalysed by GPI ethanolamine phosphate transferase 2/3 subunit F: LOC308339000, PIGF.
* (GlcN)1 (Ino(acyl)-P)1 (Man)4 (EtN)2 (P)2 + Phosphatidylethanolamine => (GlcN)1 (Ino(acyl)-P)1 (Man)4 (EtN)3 (P)3. Phosphatidylethanolamine + G00141 <=> 1,2-Diacyl-sn-glycerol + G00151 (R05924, EC 2.7.-.-). Catalysed by GPI ethanolamine phosphate transferase 2/3 subunit F: LOC308339000, PIGF.
* C22966 => C22967. C22966 + H2O <=> C22967 + Unsaturated fatty acid (R13395, EC 3.1.1.-). Catalysed by post-GPI attachment to proteins factor 3: PGAP3.
* (GlcN)1 (Man)3 (EtN)2 (P)2 (protein)1 (Ino-P)1 => (GalNAc)1 (GlcN)1 (Man)3 (EtN)2 (P)2 (protein)1 (Ino-P)1. UDP-N-acetyl-D-galactosamine + G13046 <=> UDP + G13350 (R13390). Catalysed by post-GPI attachment to proteins factor 4: PGAP4 (308353565).
* (GalNAc)1 (GlcN)1 (Man)3 (EtN)2 (P)2 (protein)1 (Ino-P)1 => (Gal)1 (GalNAc)1 (GlcN)1 (Man)3 (EtN)2 (P)2 (protein)1 (Ino-P)1. UDP-D-galactose + G13350 <=> UDP + G13351 (R13391, EC 2.4.1.62). Catalysed by ganglioside galactosyltransferase: B3GALT4 (308343948).

[Other genes on the map]
* GPAA1 (308342317): GPI-anchor transamidase subunit GAA1 [K05289]
* PIGK (308341527): GPI-anchor transamidase subunit K [K05290]
* PIGT (308348556): GPI-anchor transamidase subunit T [K05292]

Name of this pathway: Glycosylphosphatidylinositol (GPI)-anchor biosynthesis - Martes martes (European pine marten)
KEGG pathway mmaq00563
Class: Metabolism > Glycan biosynthesis and metabolism

[Modules complete in this genome]
* GPI-anchor remodeling (M00983)
